Pyrimidine metabolism in Lactobacillus aquaticus DSM 21051
Subsystem of EMBL GEMs Lactobacillus aquaticus DSM 21051, a genome-scale metabolic model of Lactobacillus aquaticus DSM 21051. It holds 4 reactions and 3 genes.
The model file names no subsystems; reactions are grouped by the subsystem or pathway that their identifiers have in BiGG, VMH, KEGG or MetaCyc, so a group may be only a fragment of its pathway.

reaction | equation | compartment | EC | gene rule | PMID
DCMP deaminase | DCMP + H+ + H2O <-> DUMP + Ammonium | cytosol | 3.5.4.12 | WP_057875807.1 | -
ITP:cytidine 5'-phosphotransferase | Cytidine + ITP -> CMP + H+ + IDP | cytosol | 2.7.1.48 | WP_057875785.1 | -
Nucleoside-triphosphatase (UTP) | H2O + UTP -> H+ + Phosphate + UDP | cytosol | 3.6.1.5 | WP_057875303.1 | -
Uridine kinase (ITP:Uridine) | ITP + Uridine -> H+ + IDP + UMP | cytosol | 2.7.1.48 | WP_057875785.1 | -